Organism: Gallus gallus

Receptors in cell-cell communication lists:
1. TLR4: listed by ConnectomeDB2025; inferred from the human pair; PMID 26272519

Ligand: NAMPTP1